# Photosynthesis > photophosphorylation > chlororespiration > NADH dehydrogenase-like (NDH) complex > membrane subcomplex M > component NdhG

Organism: Arabidopsis thaliana
Source: MapMan bin assignment (PLAZA 5.0)

Genes assigned to this bin (1):
- ndhG (NADH dehydrogenase subunit 6)

Identifier: 1.1.8.1.1.7
Parent bin: Photosynthesis > photophosphorylation > chlororespiration > NADH dehydrogenase-like (NDH) complex > membrane subcomplex M
